Organism: Chara braunii. Proteins placed by automatic annotation (unreviewed entries).

Sub-pathway: L-histidine from 5-phospho-alpha-D-ribose 1-diphosphate
Step 1 of 9: ATP phosphoribosyltransferase (EC 2.4.2.17). Genes: CBR_g16944 (A0A388KU69), CBR_g40740 (A0A388LUD2)
  1-(5-phospho-beta-D-ribosyl)-ATP + diphosphate = 5-phospho-alpha-D-ribose 1-diphosphate + ATP [RHEA:18473]
Step 3 of 9: phosphoribosyl-AMP cyclohydrolase (EC 3.5.4.19); phosphoribosyl-ATP diphosphatase (EC 3.6.1.31). Genes: CBR_g41148 (A0A388K2H5), CBR_g45683 (A0A388K3K8)
  1-(5-phospho-beta-D-ribosyl)-5'-AMP + H2O = 1-(5-phospho-beta-D-ribosyl)-5-[(5-phospho-beta-D-ribosylamino)methylideneamino]imidazole-4-carboxamide [RHEA:20049]
  1-(5-phospho-beta-D-ribosyl)-ATP + H2O = 1-(5-phospho-beta-D-ribosyl)-5'-AMP + diphosphate + H(+) [RHEA:22828]
Step 5 of 9: imidazole glycerol-phosphate synthase (EC 4.3.2.10); glutaminase (EC 3.5.1.2). Genes: CBR_g4356 (A0A388KHI0)
  5-[(5-phospho-1-deoxy-D-ribulos-1-ylimino)methylamino]-1-(5-phospho-beta-D-ribosyl)imidazole-4-carboxamide + L-glutamine = D-erythro-1-(imidazol-4-yl)glycerol 3-phosphate + 5-amino-1-(5-phospho-beta-D-ribosyl)imidazole-4-carboxamide + L-glutamate + H(+) [RHEA:24793]
  L-glutamine + H2O = L-glutamate + NH4(+) [RHEA:15889]
Step 6 of 9: imidazoleglycerol-phosphate dehydratase (EC 4.2.1.19). Genes: CBR_g48324 (A0A388K4B2)
  D-erythro-1-(imidazol-4-yl)glycerol 3-phosphate = 3-(imidazol-4-yl)-2-oxopropyl phosphate + H2O [RHEA:11040]
Step 9 of 9: histidinol dehydrogenase (EC 1.1.1.23). Genes: CBR_g8928 (A0A388KNA0)
  L-histidinol + 2 NAD(+) + H2O = L-histidine + 2 NADH + 3 H(+) [RHEA:20641]

Pathway: L-histidine biosynthesis (amino-acid biosynthesis) in Chara braunii.
